Oxidative phosphorylation in Periconia macrospinosa

Class: Energy metabolism. Proteins placed by automatic annotation (unreviewed entries).

Other members. Genes: DM02DRAFT_658906 (A0A2V1DF79), DM02DRAFT_533347 (A0A2V1DGS3), DM02DRAFT_609742 (A0A2V1EB22), DM02DRAFT_550019 (A0A2V1EBG1)
